Organism: Nelumbo nucifera
Source: SacredlotusCyc enzyme list, placed on PMN pathways by enzyme name (computationally predicted pathway/genome database)

Reaction steps:
1. oleoyl-CoA + a glycerolipid <=> a [glycerolipid]-oleate + coenzyme A (EC 2.3.1.23)
   no enzyme is linked to this step in the database
2. a [glycerolipid]-oleate + 2 reduced ferredoxin [iron-sulfur] cluster + dioxygen + 2 H+ => a [glycerolipid]-linoleate + 2 oxidized ferredoxin [iron-sulfur] cluster + 2 H2O (EC 1.14.19.23)
   no enzyme is linked to this step in the database
3. a [glycerolipid]-oleate + 2 ferrocytochrome b5 + dioxygen + 2 H+ => a [glycerolipid]-linoleate + 2 ferricytochrome b5 + 2 H2O (EC 1.14.19.22)
   enzyme: oleoyl-lipid 12-desaturase, encoded by LOC104610730, LOC104611778, LOC104603306
   follows step 1
4. a [glycerolipid]-linoleate + coenzyme A => linoleoyl-CoA + a glycerolipid (EC 2.3.1.23)
   no enzyme is linked to this step in the database
   follows step 2

Genes (3): LOC104610730, LOC104611778, LOC104603306

Pathway name: linoleate biosynthesis I (plants)

Identifier: PWY-5995
Pathway class: Linoleate Biosynthesis
Linked pathways: oleoyl-CoA -> oleate biosynthesis I (plants); a [glycerolipid]-linoleate -> α-linolenate biosynthesis I (plants and red algae)
Evidence in the reference record: curator inference

Summary (from the reference record of this pathway):
Linoleate (18:2) is a polyunsaturated fatty acid that is abundant in many vegetable oils, especially safflower and sunflower oils. It is an essential dietary requirement for all mammals that lack the delta12 desaturase that produces it. Linolenate (18:3), a further desaturated form from linoleate is the precursor of plant hormone jasmonic acids. Linoleate is derived from oleate (18:1). The second double bound was inserted after oleate is attached to lipids (see glycolipid desaturation, phospholipid desaturation). As depicted here, free oleate after released from oleoyl-[acp], is activated as oleoyl-CoA. Oleoyl-CoA is then incorporated into lipids and is further desaturated to linoleoyl groups.
